One subsystem of phaeogem Aureococcus anophagefferens, a genome-scale metabolic model of Aureococcus anophagefferens: 5 reactions and 7 genes.

1. rxn07456
   2 ATP + hydrogencarbonate + ammonium => phosphate + 2 H+ + 2 ADP + carbamoyl phosphate  (cytosol)
   Genes: (EGB12246) or (EGB05144) or (EGB10888)

2. Carbamoyl-phosphate:L-ornithine carbamoyltransferase
   L-ornithine + carbamoyl phosphate <=> H+ + L-citrulline + phosphate  (cytosol)
   Genes: EGB03944

3. L-Citrulline:L-aspartate ligase (AMP-forming)
   L-aspartate + L-citrulline + ATP => H+ + L-arginino-succinate + diphosphate + AMP  (cytosol)
   Genes: EGB08719

4. N-(L-Argininosuccinate) arginie-lyase
   L-arginino-succinate <=> L-arginine + fumarate  (cytosol)
   Genes: EGB07165

5. L-Arginine amidinohydrolase
   H2O + L-arginine <=> urea + L-ornithine  (cytosol)
   Genes: EGB08292

Subsystem: urea cycle